One subsystem of AGORA2 Bifidobacterium ruminantium DSM 6489, a genome-scale metabolic model of Bifidobacterium ruminantium DSM 6489, version 2.01: 18 reactions and 18 genes.

- 5 Methyltetrahydropteroyltri L glutamate + S-Adenosyl-L-homocysteine + H+ ⇌ S-Adenosyl-L-methionine + Tetrahydropteroyltri L glutamate in the cytosol. Methyltransferase (EC 2.1.1.-), encoded by g.239970.CDS.242. MetaNetX MNXR29256.
- S-Adenosyl-L-homocysteine + H2O ⇌ Adenine + S-Ribosyl-L-homocysteine in the cytosol. S-adenosylhomocysteine nucleosidase reversible (EC 3.2.2.9), encoded by g.239970.CDS.1489 and g.239970.CDS.1489. MetaNetX MNXR579.
- S-Ribosyl-L-homocysteine → 4,5-dihydroxy-2,3-pentanedione + L-homocysteine in the cytosol. S-ribosylhomocysteine cleavage enzyme (EC 4.4.1.21), encoded by g.239970.CDS.1820. MetaNetX MNXR4623.
- O-Acetyl-L-homoserine + Reduced thioredoxin + thiosulfate(2-) ⇌ Acetate + H+ + L-homocysteine + Sulfite + Oxidized thioredoxin in the cytosol. O-Acetyl-L-homoserine acetate-lyase (EC 2.5.1.49), encoded by g.239970.CDS.852 or g.239970.CDS.912 or g.239970.CDS.1194. MetaNetX MNXR93985.
- L-homocysteine + L-serine → L-cystathionine + H2O in the cytosol. Cystathionine Beta-Synthase (EC 4.2.1.22), encoded by g.239970.CDS.1145 or g.239970.CDS.1145. Rhea 10115; KEGG R01290; MetaNetX MNXR97019.
- L-cystathionine + H2O → 2-Oxobutanoate + L-cysteine + Ammonium in the cytosol. Cystathionine G-Lyase (EC 4.4.1.1), encoded by g.239970.CDS.1315 or g.239970.CDS.422. Rhea 14008; KEGG R01001; MetaNetX MNXR97012.
- L-cysteine + H2O → Hydrogen sulfide + Ammonium + Pyruvate in the cytosol. Cysteine Desulfhydrase (EC 4.4.1.1), encoded by g.239970.CDS.1315 or g.239970.CDS.422. MetaNetX MNXR82085.
- O-Acetyl-L-homoserine + Hydrogen sulfide → Acetate + H+ + L-homocysteine in the cytosol. O-acetylhomoserine (thiol)-lyase (EC 2.5.1.49), encoded by g.239970.CDS.852 or g.239970.CDS.1194 or g.239970.CDS.912. MetaNetX MNXR30666.
- 5-Methyltetrahydrofolate + L-homocysteine ⇌ H+ + L-methionine + 5,6,7,8-Tetrahydrofolate in the cytosol. 5-MethyltetrahydrofolateL-homocysteine S-methyltransferase (EC 2.1.1.13), encoded by g.239970.CDS.1883. MetaNetX MNXR3495.
- ATP + H2O + L-methionine → S-Adenosyl-L-methionine + phosphate + Diphosphate in the cytosol. Methionine Adenosyltransferase (EC 2.5.1.6), encoded by g.239970.CDS.59 or g.239970.CDS.345 or g.239970.CDS.676. Rhea 21083; KEGG R00177; MetaNetX MNXR101407.
- 5 Methyltetrahydropteroyltri L glutamate + L-homocysteine → L-methionine + Tetrahydropteroyltri L glutamate in the cytosol. 5 methyltetrahydropteroyltriglutamate homocysteine S methyltransferase (EC 2.1.1.14), encoded by g.239970.CDS.242. MetaNetX MNXR7613.
- Hydrogen sulfide + O-Succinyl-L-homoserine → H+ + L-homocysteine + Succinate in the cytosol. O-succinylhomoserine lyase (H2S), irreversible (EC 4.2.99.9), encoded by g.239970.CDS.852 or g.239970.CDS.912 or g.239970.CDS.1194. MetaNetX MNXR32404.
- L-cystathionine + H2O → L-homocysteine + Ammonium + Pyruvate in the cytosol. cystathionine b-lyase (EC 4.4.1.8), encoded by g.239970.CDS.461. MetaNetX MNXR93712.
- Acetyl-CoA + L-homoserine ⇌ O-Acetyl-L-homoserine + CoA in the cytosol. homoserine O-trans-acetylase (EC 2.3.1.31), encoded by g.239970.CDS.929. MetaNetX MNXR3046.
- L-homoserine + Succinyl-CoA → CoA + O-Succinyl-L-homoserine in the cytosol. homoserine O-succinyltransferase (EC 2.3.1.46), encoded by g.239970.CDS.1397. MetaNetX MNXR3051.
- 3-Mercaptolactate + NAD+ ⇌ H+ + 3-mercaptopyruvate + NADH in the cytosol. 3-Mercaptolactate:NAD+ Oxidoreductase (EC 1.1.1.27), encoded by g.239970.CDS.186. MetaNetX MNXR69411.
- 2 Ferrocytochrome C + 2 H+ + sulfate → 2 Ferricytochrome c + H2O + Sulfite in the cytosol. Sulfate reductase (EC 1.8.2.1), no gene assigned. MetaNetX MNXR69925.
- L-serine → Ammonium + Pyruvate in the cytosol. L-Serine Ammonia-Lyase Ec:4.3.1.17, encoded by g.239970.CDS.370 and g.239970.CDS.370. MetaNetX MNXR84190.

Genes: g.239970.CDS.242, g.239970.CDS.1489, g.239970.CDS.852, g.239970.CDS.1194, g.239970.CDS.912, g.239970.CDS.1315, g.239970.CDS.422, g.239970.CDS.461, g.239970.CDS.1145, g.239970.CDS.929, g.239970.CDS.1397, g.239970.CDS.186, g.239970.CDS.59, g.239970.CDS.345, g.239970.CDS.676, g.239970.CDS.1883, g.239970.CDS.1820, g.239970.CDS.370

Subsystem: Methionine and cysteine metabolism